Heme biosynthesis in Halarcobacter anaerophilus DSM 24636

Genome GCF_006459125.1 (Campylobacterota); 11 of 14 orthologous groups present.

- GlnS, Glutamyl-tRNA synthetase (COG0008; EC 6.1.1.17): AANAER_RS00900 (WP_129081381.1, 470 aa), AANAER_RS07730 (WP_129081702.1, 421 aa), AANAER_RS10005 (WP_129081094.1, 748 aa)
- HemA, Glutamyl-tRNA reductase (COG0373; EC 1.2.1.70): AANAER_RS02795 (WP_129082323.1, 432 aa)
- HemL, Glutamate-1-semialdehyde aminotransferase (COG0001; EC 5.4.3.8): AANAER_RS05775 (WP_129081870.1, 427 aa)
- HemB, Delta-aminolevulinic acid dehydratase (porphobilinogen synthase) (COG0113; EC 4.2.1.24): AANAER_RS07275 (WP_044414877.1, 324 aa)
- HemC, Porphobilinogen deaminase (COG0181; EC 2.5.1.61): AANAER_RS12860 (WP_044417228.1, 312 aa)
- HemD, Uroporphyrinogen-III synthase (COG1587; EC 4.2.1.75): AANAER_RS07885 (WP_129081723.1, 211 aa)
- HemE, Uroporphyrinogen-III decarboxylase (COG0407; EC 4.1.1.37): AANAER_RS10090 (WP_129081105.1, 345 aa)
- HemN, Coproporphyrinogen III oxidase, SAM-dependent (COG0635; EC 1.3.98.3): AANAER_RS07220 (WP_129081620.1, 455 aa), AANAER_RS07780 (WP_129081709.1, 353 aa)
- FldA, Protoporphyrinogen IX dehydrogenase (menaquionone) (COG0716; EC 1.3.5.3): AANAER_RS00455 (WP_044419152.1, 173 aa), AANAER_RS03850 (WP_129082595.1, 163 aa), AANAER_RS05980 (WP_129081898.1, 164 aa)
- HemJ, Protoporphyrinogen oxidase HemJ (COG1981; EC 1.3.99.-): AANAER_RS00850 (WP_179951816.1, 171 aa)
- HemH, Protoheme ferro-lyase (ferrochelatase) (COG0276; EC 4.99.1.1): AANAER_RS03670 (WP_129082952.1, 311 aa)
Not found in this genome: HemF (COG0408), HemY (COG1232), CysG2 (COG1648)
